Complex: Predicted complex RAC3-RRAS-RRAS2
Organism: Homo sapiens
Complex Portal accession: CPX-22607

Components:
- RRAS (Ras-related protein R-Ras, UniProt P10301)
- RAC3 (Ras-related C3 botulinum toxin substrate 3, UniProt P60763)
- RRAS2 (Ras-related protein R-Ras2, UniProt P62070)

hu.MAP: huMAP3_03705.1
Evidence: machine learning method evidence used in automatic assertion (ECO:0008004)